# Vitamin digestion and absorption - Cynoglossus semilaevis (tongue sole)
KEGG pathway csem04977
Organism: Cynoglossus semilaevis (tongue sole) (Eukaryotes > Animals > Fishes > other Teleostei)
Derived from the reference map by orthology, which does not show that the pathway is active here.
Class: Organismal Systems > Digestive system

Interactions and regulation (reference wiring, genes placed by orthology)
  Key: -> activation, -| inhibition, => induced expression, =| repressed expression, --- binding, -+- dissociation, ..> indirect effect, -/- lost interaction, ... state change.
  cubn --- amn
  Cyanocobalamin/Methylcobalamin/Cobamide coenzyme --- cubn
  Cyanocobalamin/Methylcobalamin/Cobamide coenzyme --- mmachc
  Retinol --- rbp2a

Genes
  103383311: phosphatidylcholine-retinol O-acyltransferase [K00678; EC 2.3.1.135]
  lrat (103389580): phosphatidylcholine-retinol O-acyltransferase [K00678; EC 2.3.1.135]
  btd (103394637): biotinidase [K01435; EC 3.5.1.12]
  103384062: LOW QUALITY PROTEIN: multidrug resistance-associated protein 1-like [K05665; EC 7.6.2.3]
  abcd4 (103398665): ATP-binding cassette, subfamily D (ALD), member 4 [K05678; EC 7.6.2.8]
  apoa1b (103378271): apolipoprotein A-I [K08757]
  107989939: apolipoprotein A-IV-like [K08760]
  scarb1 (103389662): scavenger receptor class B member 1 isoform X2 [K13885]
  103379277: solute carrier family 5 (sodium-dependent multivitamin transporter), member 6 [K14386]
  slc5a6a (103380681): solute carrier family 5 (sodium-dependent multivitamin transporter), member 6 [K14386]
  apoba (103383435): apolipoprotein B-100-like [K14462]
  slc19a1 (103389326): solute carrier family 19 (folate transporter), member 1 [K14609]
  slc19a3a (103377553): solute carrier family 19 (thiamine transporter), member 2/3 [K14610]
  slc19a2 (103389582): solute carrier family 19 (thiamine transporter), member 2/3 [K14610]
  103379526: solute carrier family 23 member 2-like [K14611]
  slc23a4 (103380048): LOW QUALITY PROTEIN: solute carrier family 23 member 1-like [K14611]
  slc46a1 (103378088): MFS transporter, PCFT/HCP family, solute carrier family 46 (folate transporter), member 1 [K14613]
  cubn (103376837): LOW QUALITY PROTEIN: cubilin [K14616]
  lmbrd1 (103387268): LMBR1 domain-containing protein 1 [K14617]
  mmachc (103376733): cyanocobalamin reductase (cyanide-eliminating) / alkylcobalamin dealkylase [K14618; EC 1.16.1.6, 2.5.1.151]
  plb1 (103381218): phospholipase B1, membrane-associated isoform X3 [K14621; EC 3.1.1.4, 3.1.1.5]
  rbp2a (103378230): retinol binding protein 2 [K14622]
  amn (103392822): LOW QUALITY PROTEIN: protein amnionless [K18259]
